Organism: Malus domestica
Source: MdomesticaCyc enzyme list, placed on PMN pathways by enzyme name (computationally predicted pathway/genome database)

Reaction steps:
1. a phosphate monoester + H2O => an alcohol + phosphate (EC 3.1.3.2)
   enzyme: acid phosphatase / phosphotransferase, encoded by MD01G1177700, MD02G1021200, MD02G1021300, MD02G1021400, MD02G1068300, MD03G1203400, MD03G1203900, MD04G1009700, MD04G1009800, MD04G1176900, MD04G1209400, MD05G1058900, MD05G1059100, MD05G1059300, MD06G1061800, MD06G1221700, MD06G1221800, MD06G1233400, MD06G1233500, MD07G1028100, MD07G1249500, MD09G1200500, MD09G1200900, MD09G1201200, MD10G1067000, MD10G1067300, MD10G1162700, MD11G1159700, MD11G1220800, MD12G1023300, MD12G1023400, MD12G1192100, MD12G1224000, MD13G1016000, MD13G1016100, MD13G1231100, MD14G1020300, MD14G1020400, MD14G1240200, MD14G1240300, MD15G1020000, MD15G1020200, MD15G1020400, MD15G1164300, MD16G1013500, MD16G1013600, MD00G1060800
   enzyme: acid phosphatase, encoded by MD15G1204200

Genes (48): MD01G1177700, MD02G1021200, MD02G1021300, MD02G1021400, MD02G1068300, MD03G1203400, MD03G1203900, MD04G1009700, MD04G1009800, MD04G1176900, MD04G1209400, MD05G1058900, MD05G1059100, MD05G1059300, MD06G1061800, MD06G1221700, MD06G1221800, MD06G1233400, MD06G1233500, MD07G1028100, MD07G1249500, MD09G1200500, MD09G1200900, MD09G1201200, MD10G1067000, MD10G1067300, MD10G1162700, MD11G1159700, MD11G1220800, MD12G1023300, MD12G1023400, MD12G1192100, MD12G1224000, MD13G1016000, MD13G1016100, MD13G1231100, MD14G1020300, MD14G1020400, MD14G1240200, MD14G1240300, MD15G1020000, MD15G1020200, MD15G1020400, MD15G1164300, MD15G1204200, MD16G1013500, MD16G1013600, MD00G1060800

This is the pathway phosphate acquisition

Identifier: PWY-6348
Pathway class: Phosphorus Compound Metabolism
Evidence in the reference record: computational

Summary (from the reference record of this pathway):
General Background Plant growth and development requires macro and micronutrients, some of which are available only from external sources like the soil in which they grow. Phosphorous is one such essential macronutrient, it is usually absorbed and utilized by the plants in the form of phosphate (also known as inorganic phosphate, or Pi) [PMID 18713395]. Many soils are deficient in phosphate, leading to phosphate starvation for plants growing in them. Plants develop several strategies to overcome phosphate limitation, including morphological, biochemical and physiological responses to enhance the acquisition of this vital macronutrient. These combined responses enhance the chances of plants to survive the prospects of phosphate starvation. Due to continous leaching, ancient soils are known to become limited in the availability of phosphate. Once absorbed, the phosphate is utilized inside the cells at optimum cellular concentration for the various developmental and biochemical processes. Phosphate acquisition is a complicated process and has various modified routes. The phosphate homeostasis is maintained by acquisition, limited consumption and effective recycling, when the supply and demand is not equitable. The molecular basis for these strategies is being studied in a number of species [PMID 19168668]. The Gulf Ryegrass is an ideal model plant as it hyperaccumulates phosphate utilizing multiple acquisition and mobilization systems under varying phosphate regimes [PMID 1882180]. In some plants the chief enzymes that partcipate in the transport and recycling of phosphate are developmentally regulated [PMID 12021284]. About This Pathway The Purple Acid Phosphatases (PAP's) are said to play a role in phosphate salvaging when cells are depleted or starved of phosphate and under oxidative stress. Thus PAP's are crucial for the cellular metabolism and energy transduction processes. PAP's have also been isolated from mammalian and fungal sources, although the physiological function of these enzymes has yet to be established [PMID 10510276]. Genes encoding such enzymes are also present in some bacteria, including cyanobacteria, but their role is not clear. It has been suggested that they prevent damage caused by generated by invaded host cells (mycobacteria) or by the light-harvesting complex (cyanobacteria) [PMID 11024303]. However, the enzyme of Burkholderia cenocepacia J2315 is induced by lack of phosphate and excreted from the cell, suggesting it may be involved in phosphate acquisition [PMID 19376213]. The PAP enzymes may exist in two forms: the inactive purple form, where the redox-active iron is in the ferric state, and the active pink form, where the iron is reduced to the ferrous state.The PAP's are expressed in a tissue specific manner and often exist as isozymes [PMID 16244908, 15375722]. The isozymes exhibit variation in molecular structure, substrate specficity and localization. Some PAP's, such as alkaline peroxidase / purple acid phosphatase from Solanum lycopersicum, are multifunctional enzymes that have both a purple acid phosphatase and an alkaline peroxidase function. These enzymes are hypothesized to function in the production of reactive oxygen species (ROS) [PMID 12473124]. The phosphatase and oxygen radical-generating activities of PAP's are functionally independent, similar to those of mammalian PAP [PMID 11890682].
